One subsystem of Gut microbiome atlas model msp_0997, a genome-scale metabolic model of unclassified Prevotella (metagenomic species pangenome msp_0997): 9 reactions.
The model file names no subsystems; reactions are grouped by the subsystem or pathway that their identifiers have in BiGG, VMH, KEGG or MetaCyc, so a group may be only a fragment of its pathway.

1. Glycerol:NAD+ oxidoreductase, EC 1.1.1.1, 1.1.1.2, 1.1.1.21, 1.1.1.72
   NADH + H+ + D-Glyceraldehyde -> NAD + Glycerol  (cytosol)

2. ATP:glycerol 3-phosphotransferase, EC 2.7.1.30
   ATP + Glycerol -> ADP + Glycerol-3-phosphate  (cytosol)

3. acyl-CoA:sn-glycerol-3-phosphate 1-O-acyltransferase, EC 2.3.1.15
   Glycerol-3-phosphate + Acyl-CoA -> CoA + 1-Acyl-sn-glycerol 3-phosphate  (cytosol)

4. 1-acylglycerol-3-phosphate O-acyltransferase, EC 2.3.1.51
   1-Acyl-sn-glycerol 3-phosphate + Acyl-CoA -> CoA + 1,2-diacyl-sn-glycerol 3-phosphate  (cytosol)

5. Glycerol:NADP+ oxidoreductase, EC 1.1.1.1, 1.1.1.2, 1.1.1.21, 1.1.1.72
   NADPH + H+ + D-Glyceraldehyde -> NADP + Glycerol  (cytosol)

6. Glycerol-ester acylhydrolase, EC 3.1.1.23, 3.1.1.79
   H2O + Glyceride -> Carboxylic acid + H+ + Glycerol  (cytosol)

7. Phosphatidylglycerol:membrane-derived-oligosaccharide-D-glucose, EC 2.7.8.20
   Phosphatidylglycerol + Diglucosyl-diacylglycerol <-> 1,2-Diacyl-sn-glycerol + Glycerophosphoglycoglycerolipid  (cytosol)

8. ATP:1,2-diacylglycerol 3-phosphotransferase, EC 2.7.1.107
   ATP + 1,2-Diacyl-sn-glycerol -> ADP + 1,2-diacyl-sn-glycerol 3-phosphate  (cytosol)

9. Digalactosyl-diacylglycerol galactohydrolase, EC 3.2.1.22
   H2O + DGDG -> Galactose + MGDG  (cytosol)

Subsystem: Glycerolipid metabolism